Organism: Mus musculus
Source: Rat Genome Database disease ontology annotations
Evidence codes: ISO sequence orthology

Genes annotated directly (1):
- Add3 (adducin 3): ISO from OMIM; ISO from ClinVar PMID:23836506

Disease: spastic quadriplegic cerebral palsy 3
A spastic quadriplegic cerebral palsy that has material basis in homozygous mutation in the ADD3 gene on chromosome 10q24.
Identifier: DOID:0081361
Synonyms: ADD3-RELATED CONDITION; CPSQ3
Parent terms: is a autosomal recessive disease; is a spastic quadriplegic cerebral palsy
